Pathway: Fluorobenzoate degradation - Paraburkholderia caribensis
KEGG pathway bcai00364
Organism: Paraburkholderia caribensis (Prokaryotes > Bacteria > Betaproteobacteria > Paraburkholderia)
Genes are placed on KEGG's reference pathway by orthology. The organism may not use every step.
Class: Metabolism > Xenobiotics biodegradation and metabolism

Reactions
- 2-Bromomaleylacetate => 2-Maleylacetate. 2-Bromomaleylacetate + NADH + H+ <=> 2-Maleylacetate + NAD+ + Bromide (R07781, EC 1.3.1.32). Catalysed by maleylacetate reductase: K788_0000212, K788_0005292.
- Bromoxynil => 3,5-Dibromo-4-hydroxybenzamide. Bromoxynil + H2O <=> 3,5-Dibromo-4-hydroxybenzamide (R07780, EC 4.2.1.84). Catalysed by nitrile hydratase subunit alpha: K788_0005341; nitrile hydratase subunit beta: K788_0005342.
- 2-Fluorobenzoate => 2-Fluorocyclohexadiene-cis,cis-1,2-diol-1-carboxylate. 2-Fluorobenzoate + NADH + H+ + Oxygen <=> 2-Fluorocyclohexadiene-cis,cis-1,2-diol-1-carboxylate + NAD+ (R08100, EC 1.14.12.10). Catalysed by benzoate/toluate 1,2-dioxygenase subunit alpha: K788_0005749; benzoate/toluate 1,2-dioxygenase subunit beta: K788_0005750; benzoate/toluate 1,2-dioxygenase reductase component: K788_0005751.
- 2-Fluorobenzoate => 6-Fluorocyclohexadiene-cis,cis-1,2-diol-1-carboxylate. 2-Fluorobenzoate + NADH + H+ + Oxygen <=> 6-Fluorocyclohexadiene-cis,cis-1,2-diol-1-carboxylate + NAD+ (R08101, EC 1.14.12.10). Catalysed by benzoate/toluate 1,2-dioxygenase subunit alpha: K788_0005749; benzoate/toluate 1,2-dioxygenase subunit beta: K788_0005750; benzoate/toluate 1,2-dioxygenase reductase component: K788_0005751.
- 3-Fluorocatechol => 2-Fluoro-cis,cis-muconate. 3-Fluorocatechol + Oxygen <=> 2-Fluoro-cis,cis-muconate (R08114, EC 1.13.11.1). Catalysed by catechol 1,2-dioxygenase: K788_00031790.
- 5-Fluoromuconolactone => 2-Maleylacetate. 5-Fluoromuconolactone + H2O <=> 2-Maleylacetate + Hydrofluoric acid (R08120, EC 3.1.1.45). Catalysed by carboxymethylenebutenolidase: K788_0001090, K788_0001051, K788_0000383, K788_0008032, K788_00002760.
- 4-Fluorocatechol => 3-Fluoro-cis,cis-muconate. 4-Fluorocatechol + Oxygen <=> 3-Fluoro-cis,cis-muconate (R08115, EC 1.13.11.1). Catalysed by catechol 1,2-dioxygenase: K788_00031790.
- 3-Fluoro-cis,cis-muconate <=> 4-Fluoromuconolactone (R08116, EC 5.5.1.1). Catalysed by muconate cycloisomerase: K788_00031785.
- 4-Fluoromuconolactone => 2-Maleylacetate. 4-Fluoromuconolactone + H2O <=> 2-Maleylacetate + Hydrofluoric acid (R08121, EC 3.1.1.45). Catalysed by carboxymethylenebutenolidase: K788_0001090, K788_0001051, K788_0000383, K788_0008032, K788_00002760.
- 3-Fluorobenzoate => 3-Fluorocyclohexadiene-cis,cis-1,2-diol-1-carboxylate. 3-Fluorobenzoate + NADH + Oxygen + H+ <=> 3-Fluorocyclohexadiene-cis,cis-1,2-diol-1-carboxylate + NAD+ (R08108, EC 1.14.12.10). Catalysed by benzoate/toluate 1,2-dioxygenase subunit alpha: K788_0005749; benzoate/toluate 1,2-dioxygenase subunit beta: K788_0005750; benzoate/toluate 1,2-dioxygenase reductase component: K788_0005751.
- 3-Fluorocyclohexadiene-cis,cis-1,2-diol-1-carboxylate => 3-Fluorocatechol. 3-Fluorocyclohexadiene-cis,cis-1,2-diol-1-carboxylate + NAD+ <=> 3-Fluorocatechol + NADH + CO2 + H+ (R08111, EC 1.3.1.25). Catalysed by dihydroxycyclohexadiene carboxylate dehydrogenase: K788_0005752.
- 3-Fluorobenzoate => 5-Fluorocyclohexadiene-cis,cis-1,2-diol-1-carboxylate. 3-Fluorobenzoate + NADH + H+ + Oxygen <=> 5-Fluorocyclohexadiene-cis,cis-1,2-diol-1-carboxylate + NAD+ (R08109, EC 1.14.12.10). Catalysed by benzoate/toluate 1,2-dioxygenase subunit alpha: K788_0005749; benzoate/toluate 1,2-dioxygenase subunit beta: K788_0005750; benzoate/toluate 1,2-dioxygenase reductase component: K788_0005751.
- 5-Fluorocyclohexadiene-cis,cis-1,2-diol-1-carboxylate => 4-Fluorocatechol. 5-Fluorocyclohexadiene-cis,cis-1,2-diol-1-carboxylate + NAD+ <=> 4-Fluorocatechol + NADH + CO2 + H+ (R08112, EC 1.3.1.25). Catalysed by dihydroxycyclohexadiene carboxylate dehydrogenase: K788_0005752.
- 4-Fluorobenzoate => 4-Fluorocyclohexadiene-cis,cis-1,2-diol-1-carboxylate. 4-Fluorobenzoate + NADH + H+ + Oxygen <=> 4-Fluorocyclohexadiene-cis,cis-1,2-diol-1-carboxylate + NAD+ (R08110, EC 1.14.12.10). Catalysed by benzoate/toluate 1,2-dioxygenase subunit alpha: K788_0005749; benzoate/toluate 1,2-dioxygenase subunit beta: K788_0005750; benzoate/toluate 1,2-dioxygenase reductase component: K788_0005751.
- 4-Fluorocyclohexadiene-cis,cis-1,2-diol-1-carboxylate => 4-Fluorocatechol. 4-Fluorocyclohexadiene-cis,cis-1,2-diol-1-carboxylate + NAD+ <=> 4-Fluorocatechol + NADH + CO2 + H+ (R08113, EC 1.3.1.25). Catalysed by dihydroxycyclohexadiene carboxylate dehydrogenase: K788_0005752.
